Organism: Winogradskyella PG-2, genome GCF_000828715.1 (Bacteroidota); 8 of 11 orthologous groups of one pathway present.

- Cdd, Cytidine deaminase (COG0295; EC 3.5.4.5): WPG_RS03015 (WP_045469198.1, 160 aa)
- Upp, Uracil phosphoribosyltransferase (COG0035; EC 2.4.2.9): WPG_RS06570 (WP_045470677.1, 219 aa)
- PyrR, Uracil phosphoribosyltransferase (COG2065; EC 2.4.2.9): WPG_RS00160 (WP_045467814.1, 167 aa), WPG_RS14180 (WP_045473880.1, 179 aa)
- Udk, Uridine kinase (COG0572; EC 2.7.1.48): WPG_RS00575 (WP_045468002.1, 201 aa), WPG_RS09210 (WP_045471628.1, 208 aa)
- NrdB, Ribonucleotide reductase beta subunit (COG0208; EC 1.17.4.1): WPG_RS04980 (WP_045470105.1, 429 aa)
- NrdA, Ribonucleotide reductase alpha subunit (COG0209; EC 1.17.4.1): WPG_RS04975 (WP_045470103.1, 599 aa)
- Tdk, Thymidine kinase (COG1435; EC 2.7.1.21): WPG_RS05975 (WP_045470457.1, 215 aa)
- Udp, Uridine phosphorylase (COG2820; EC 2.4.2.3): WPG_RS14890 (WP_045474120.1, 290 aa)
Not found in this genome: SsnA (COG0402), DeoA (COG0213), URH1 (COG1957)

Pathway or system: Pyrimidine salvage.
